ammonium transport

Organism: Thellungiella parvula
Source: TparvulaCyc enzyme list, placed on PMN pathways by enzyme name (computationally predicted pathway/genome database)

Identifier: PWY-5986
Pathway class: Nitrogen Compound Metabolism; Transport
Evidence in the reference record: experimental
References: PMID 17026539

Summary (from the reference record of this pathway):
Ammonium transport is necessary to transport ammonium from the soil into the root plasma. They play a role in making available ammonium for several metabolic processes, like the conversion of glycine to serine in the photorespiratory nitrogen cycle, deamination of pheylalanine, and degradation of amino acids. The protonated form of ammonium is the one that is available from the soil. It is common in the cytosol, mitochondria, vacoules and in the phloem and xylem of plants. Physiological studies have shown that there are two types of ammonium transporters, HAT and LAT i.e high and low affinity transporters in plants [PMID 1261225]. The expression of these transporters in shoots and roots indicate that they could be involved in intracellular transport within the plant in addition to transporting ammonium from the soil across the root plasma membrane [PMID 14701935]. These are transmembrane proteins belonging to ammonium transporter/methylamine permease/rhesus (AMT/MEP/Rh) protein family, present in all organisms [PMID 17026539].

Reaction steps:
1. ammonium [out] => ammonium [in]
   enzyme: ammonium transporter, encoded by TP3G22060, TP3G22070, TP7G11100

Genes (3): TP3G22060, TP3G22070, TP7G11100
